# lep
Organism: Xenopus tropicalis

Receptors in cell-cell communication lists:
- lepr: listed by ConnectomeDB2025; inferred from the human pair; PMID 37002197, 9463481
- lrp2: listed by ConnectomeDB2025; inferred from the human pair; PMID 15131016